Inositol phosphate metabolism - Thermotoga maritima MSB8
KEGG pathway tmm00562
Organism: Thermotoga maritima MSB8 (Prokaryotes > Bacteria > Thermotogota > Thermotoga)
Projected from a reference pathway through KEGG orthologs, so not all of it need apply to this organism.
Class: Metabolism > Carbohydrate metabolism

## Reactions
  1D-myo-Inositol 3-phosphate => myo-Inositol. 1D-myo-Inositol 3-phosphate + H2O <=> myo-Inositol + Orthophosphate (R01187, EC 3.1.3.25). Catalysed by myo-inositol-1(or 4)-monophosphatase: Tmari_1421.
  Inositol 1-phosphate => myo-Inositol. Inositol 1-phosphate + H2O <=> myo-Inositol + Orthophosphate (R01185, EC 3.1.3.25). Catalysed by myo-inositol-1(or 4)-monophosphatase: Tmari_1421.
  myo-Inositol <=> 2,4,6/3,5-Pentahydroxycyclohexanone. myo-Inositol + NAD+ <=> 2,4,6/3,5-Pentahydroxycyclohexanone + NADH + H+ (R01183, EC 1.1.1.18). Catalysed by myo-inositol 2-dehydrogenase / D-chiro-inositol 1-dehydrogenase: Tmari_0411.
  2,4,6/3,5-Pentahydroxycyclohexanone => 3-Dehydro-scyllo-inosose. 2,4,6/3,5-Pentahydroxycyclohexanone + NAD+ <=> 3-Dehydro-scyllo-inosose + NADH + H+ (R11770, EC 1.1.1.-). Catalysed by scyllo-inosose 3-dehydrogenase: Tmari_0409.
  3-Dehydro-scyllo-inosose => 5-Dehydro-L-gluconate. 3-Dehydro-scyllo-inosose + H2O <=> 5-Dehydro-L-gluconate (R11771, EC 3.7.1.-). Catalysed by 3-dehydro-scyllo-inosose hydrolase: Tmari_0410.
  5-Dehydro-L-gluconate <=> D-Tagaturonate (R11772, EC 5.1.-.-). Catalysed by 5-keto-L-gluconate epimerase: Tmari_0413.
  1D-myo-Inositol 3-phosphate => CDP-1L-myo-inositol. CTP + 1D-myo-Inositol 3-phosphate <=> Diphosphate + CDP-1L-myo-inositol (R09669, EC 2.7.7.74). Catalysed by 1L-myo-inositol 1-phosphate cytidylyltransferase: Tmari_1425.
  CDP-1L-myo-inositol + 1D-myo-Inositol 3-phosphate => Bis(1L-myo-inositol)-3,1'-phosphate 1-phosphate. CDP-1L-myo-inositol + 1D-myo-Inositol 3-phosphate <=> CMP + Bis(1L-myo-inositol)-3,1'-phosphate 1-phosphate (R09670, EC 2.7.8.34). Catalysed by CDP-L-myo-inositol myo-inositolphosphotransferase: Tmari_1424.
  myo-Inositol 4-phosphate => myo-Inositol. myo-Inositol 4-phosphate + H2O <=> myo-Inositol + Orthophosphate (R01186, EC 3.1.3.25). Catalysed by myo-inositol-1(or 4)-monophosphatase: Tmari_1421.
  D-Glucose 6-phosphate <=> 1D-myo-Inositol 3-phosphate (R07324, EC 5.5.1.4). Catalysed by myo-inositol-1-phosphate synthase: Tmari_1426.
  1D-chiro-Inositol <=> 1-Keto-D-chiro-inositol. 1D-chiro-Inositol + NAD+ <=> 1-Keto-D-chiro-inositol + NADH + H+ (R09951, EC 1.1.1.369). Catalysed by myo-inositol 2-dehydrogenase / D-chiro-inositol 1-dehydrogenase: Tmari_0411.

## Other genes on the map
  Tmari_0689: Phosphoglycerate kinase [K00927; EC 2.7.2.3]
